Chorismate biosynthesis in Nocardia cerradoensis

Class: Metabolic intermediate biosynthesis. Proteins placed by automatic annotation (unreviewed entries).

Sub-pathway: chorismate from D-erythrose 4-phosphate and phosphoenolpyruvate
Step 1 of 7: 3-deoxy-7-phosphoheptulonate synthase (EC 2.5.1.54). Genes: aroG_2 (B7C42_03662, A0A231H5Y1), aroG_1 (B7C42_03437, A0A231H6I7)
  D-erythrose 4-phosphate + phosphoenolpyruvate + H2O = 7-phospho-2-dehydro-3-deoxy-D-arabino-heptonate + phosphate [RHEA:14717]
Step 2 of 7: 3-dehydroquinate synthase (EC 4.2.3.4). Genes: aroB (B7C42_04404, A0A231H4A1)
  7-phospho-2-dehydro-3-deoxy-D-arabino-heptonate = 3-dehydroquinate + phosphate [RHEA:21968]
Step 3 of 7: 3-dehydroquinate dehydratase (EC 4.2.1.10). Genes: aroQ (B7C42_01244, A0A231HBP7)
  3-dehydroquinate = 3-dehydroshikimate + H2O [RHEA:21096]
Step 4 of 7: shikimate dehydrogenase (NADP(+)) (EC 1.1.1.25). Genes: aroE (B7C42_04402, A0A231H3W1)
  shikimate + NADP(+) = 3-dehydroshikimate + NADPH + H(+) [RHEA:17737]
Step 5 of 7: shikimate kinase (EC 2.7.1.71). Genes: aroK (B7C42_04405, A0A231H3U1)
  shikimate + ATP = 3-phosphoshikimate + ADP + H(+) [RHEA:13121]
Step 6 of 7: 3-phosphoshikimate 1-carboxyvinyltransferase (EC 2.5.1.19). Genes: aroA (B7C42_06825, A0A231GWV2)
  3-phosphoshikimate + phosphoenolpyruvate = 5-O-(1-carboxyvinyl)-3-phosphoshikimate + phosphate [RHEA:21256]
Step 7 of 7: chorismate synthase (EC 4.2.3.5). Genes: aroC (B7C42_04406, A0A231H3U6)
  5-O-(1-carboxyvinyl)-3-phosphoshikimate = chorismate + phosphate [RHEA:21020]
